# Protein translocation > nucleus > nucleocytoplasmic transport > nuclear pore complex (NPC) > central subcomplex > nucleoporin (NUP35)

Organism: Carica papaya
Source: MapMan bin assignment (PLAZA 5.0)

Genes assigned to this bin (1):
- Cpa.g.c40702

Identifier: 23.5.1.1.6.5
Parent bin: Protein translocation > nucleus > nucleocytoplasmic transport > nuclear pore complex (NPC) > central subcomplex
